# Chromatin organisation > post-translational histone modification > histone acetylation > NuA4 histone acetyltransferase complex > Piccolo module > methylation reader component ING1

Organism: Utricularia gibba
Source: MapMan bin assignment (PLAZA 5.0)

Genes assigned to this bin (1):
- unitig_747.g21674

Identifier: 12.3.1.1.1.4
Parent bin: Chromatin organisation > post-translational histone modification > histone acetylation > NuA4 histone acetyltransferase complex > Piccolo module
